Organism: Oryza brachyantha
Source: MapMan bin assignment (PLAZA 5.0)

Genes assigned to this bin (2):
- LOC102714961 (GDP-mannose 3,5-epimerase 2)
- LOC102718679 (GDP-mannose 3,5-epimerase 1)

MapMan bin: Redox homeostasis > ascorbate-based redox regulation > ascorbate metabolism > L-galactose biosynthesis pathway > GDP-D-mannose-epimerase (GME)
Identifier: 10.5.6.1.4
Parent bin: Redox homeostasis > ascorbate-based redox regulation > ascorbate metabolism > L-galactose biosynthesis pathway
